A KEGG organism pathway
Organism: Niveibacterium terrae (Prokaryotes > Bacteria > Betaproteobacteria > Niveibacterium)
Derived from the reference map by orthology, which does not show that the pathway is active here.
Only part of this genome's gene assignments is listed here.

## Genes
  pagP (ACHFB9_12390): lipid IVA palmitoyltransferase [K12973; EC 2.3.1.251]

This pathway is Pertussis - Niveibacterium terrae.
KEGG pathway ntb05133
Class: Human Diseases > Infectious disease: bacterial

Pertussis, also known as whooping cough, is an acute respiratory infectious disease caused by a bacteria called Bordetella Pertussis. The characteristic symptoms are paroxysmal cough, inspiratory wheezing and post-tussive vomiting. Following the inhalation of respiratory secretions from an infected individual, bacteria enter the upper respiratory tract and adhere to epithelial cells. Several adhesion factors have been implicated: the filamentous hemagglutinin (FHA), fimbriae, and pertactin (Prn). Pertussis toxin (Ptx) and adenylate cyclase toxin (ACT) have been identified so far as major protein toxins of B. pertussis. PTX is a hexameric AB5-type exotoxin. Catalytic A subunit catalyzes the ADP-ribosylation of the Gi subunits of the heterotrimeric G protein, then inhibits multiple downstream pathways. ACT is able to penetrate the cytoplasmic membrane of host cells and becomes activated through the cleavage and the binding of calmodulin (CaM). Activated ACT converts ATP to cyclic AMP and subverts cellular signaling pathways.
